L-threonine biosynthesis in Novosphingobium hassiacum

Class: Amino-acid biosynthesis. Proteins placed by automatic annotation (unreviewed entries).

Sub-pathway: L-threonine from L-aspartate
Step 1 of 5: aspartate kinase (EC 2.7.2.4). Genes: GGQ88_000973 (A0A7W6EUY9)
  L-aspartate + ATP = 4-phospho-L-aspartate + ADP [RHEA:23776]
Step 2 of 5: aspartate-semialdehyde dehydrogenase (EC 1.2.1.11). Genes: asd (GGQ88_000161, A0A7W5ZRZ1)
  L-aspartate 4-semialdehyde + phosphate + NADP(+) = 4-phospho-L-aspartate + NADPH + H(+) [RHEA:24284]
Step 4 of 5: homoserine kinase (EC 2.7.1.39). Genes: thrB (GGQ88_002685, A0A7W5ZXQ3)
  L-homoserine + ATP = O-phospho-L-homoserine + ADP + H(+) [RHEA:13985]
Step 5 of 5: threonine synthase (EC 4.2.3.1). Genes: GGQ88_000423 (A0A7W5ZU58)
  O-phospho-L-homoserine + H2O = L-threonine + phosphate [RHEA:10840]

Not placed at a step:
Other members. Genes: GGQ88_001023 (A0A7W5ZX20)
